MapMan bin: Photosynthesis > photophosphorylation > photosystem II > assembly > HCF244-OHP assembly factor complex > scaffold component HCF244
Species: Acer truncatum
Database: MapMan bin assignment (PLAZA 5.0)
Identifier: 1.1.1.3.7.1
Parent bin: Photosynthesis > photophosphorylation > photosystem II > assembly > HCF244-OHP assembly factor complex

Genes assigned to this bin (1):
- Atru.chr5.3501
